A KEGG organism pathway
Organism: Erwinia tracheiphila (Prokaryotes > Bacteria > Enterobacteria > Erwinia)
Derived from the reference map by orthology, which does not show that the pathway is active here.
Only part of this genome's gene assignments is listed here.

Interactions and regulation (reference wiring, genes placed by orthology):
* Sulfate/Thiosulfate is linked to the complex of cysA + cysW + cysT + cysP (relation type not given).
* Orthophosphate is linked to the complex of pstB + pstA + pstC + pstS (relation type not given).
* L-Glutamine is linked to the complex of glnQ + glnP + glnH (relation type not given).
* Lipopolysaccharide is linked to LU633_16510 [wzt] (relation type not given).
* Taurine is linked to the complex of tauB + tauC + tauA (relation type not given).
* Alkanesulfonate is linked to LU633_21485 [ssuB] (relation type not given).
* L-Arginine is linked to the complex of artP + artM + artJ (relation type not given).
* Thiamine is linked to the complex of thiQ + thiP (relation type not given).
* Fe3+ is linked to the complex of LU633_20555 [afuC] + LU633_20550 [afuB] + LU633_20545 [afuA] (relation type not given).
* Molybdate is linked to the complex of modC + modB + modA (relation type not given).
* L-Cystine is linked to the complex of yecC + tcyL + tcyJ (relation type not given).
* L-Amino acid is linked to the complex of LU633_03210 [aapP] + LU633_03215 [aapM] (relation type not given).
* Lipoprotein is linked to the complex of lolD + lolC/lolE (relation type not given).
* Lipopolysaccharide is linked to the complex of lptB + lptG + lptF (relation type not given).
* Maltose/Maltodextrin is linked to ugpC (relation type not given).
* Betaine/Choline/L-Proline is linked to the complex of proV + proW + proX (relation type not given).
* Betaine/Choline/L-Proline is linked to LU633_12785 [opuA] (relation type not given).
* Galactose oligosaccharide/Cyclomaltodextrin/Maltodextrin is linked to ugpC (relation type not given).
* L-Valine/L-Leucine/L-Isoleucine is linked to the complex of livF + livG + LU633_23080 [livM] + livH (relation type not given).
* Melibiose/Raffinose/Isomaltotriose is linked to ugpC (relation type not given).
* Mannitol/D-Sorbitol is linked to ugpC (relation type not given).
* D-Methionine is linked to metN (relation type not given).
* Sucrose/Maltose/alpha,alpha-Trehalose is linked to ugpC (relation type not given).
* Oligopeptide is linked to the complex of oppF + oppC + oppB (relation type not given).
* Dipeptide/Heme/5-Aminolevulinate is linked to the complex of dppD + dppC + dppB (relation type not given).
* Glutathione is linked to the complex of gsiA + gsiD + gsiC + gsiB (relation type not given).
* Cellobiose is linked to ugpC (relation type not given).
* alpha-1,5-L-Arabinobiose/alpha-1,5-L-Arabinotriose/alpha-1,5-L-Arabinotetraose is linked to ugpC (relation type not given).
* Chitobiose is linked to ugpC (relation type not given).
* Phospholipid is linked to the complex of mlaF + mlaE + mlaC + mlaD + mlaB (relation type not given).
* Fe(III)hydroxamate is linked to the complex of fhuD + fhuB (relation type not given).
* D-Glucose/D-Mannose is linked to ugpC (relation type not given).
* Zinc cation is linked to the complex of znuC + znuB + znuA (relation type not given).
* Fe2+/Manganese is linked to LU633_10195 [sitD] (relation type not given).
* Methyl beta-D-galactoside is linked to the complex of mglA + mglC + mglB (relation type not given).
* AI-2/D-Ribose/D-Xylose is linked to LU633_19525 [rbsA] (relation type not given).

Genes:
* livG (LU633_23075): branched-chain amino acid transport system ATP-binding protein [K01995]
* livF (LU633_23070): branched-chain amino acid transport system ATP-binding protein [K01996]
* livH (LU633_23085): branched-chain amino acid transport system permease protein [K01997]
* LU633_23080: high-affinity branched-chain amino acid ABC transporter permease LivM [K01998]
* proV (LU633_08255): glycine betaine\/L-proline ABC transporter ATP-binding protein ProV [K02000; EC 7.6.2.9]
* proW (LU633_08250): glycine betaine/proline transport system permease protein [K02001]
* proX (LU633_08245): glycine betaine/proline transport system substrate-binding protein [K02002]
* LU633_20555: ABC transporter ATP-binding protein [K02010; EC 7.2.2.7]
* LU633_20550: iron ABC transporter permease [K02011]
* LU633_20545: iron ABC transporter substrate-binding protein [K02012]
* modC (LU633_16410): molybdenum ABC transporter ATP-binding protein ModC [K02017; EC 7.3.2.5]
* modB (LU633_16415): molybdate transport system permease protein [K02018]
* modA (LU633_16420): molybdate transport system substrate-binding protein [K02020]
* pstB (LU633_00555): phosphate ABC transporter ATP-binding protein PstB [K02036; EC 7.3.2.1]
* pstC (LU633_00545): phosphate transport system permease protein [K02037]
* pstA (LU633_00550): phosphate transport system permease protein [K02038]
* pstS (LU633_00540): phosphate transport system substrate-binding protein [K02040]
* cysA (LU633_18020): sulfate\/thiosulfate ABC transporter ATP-binding protein CysA [K02045; EC 7.3.2.3]
* cysT (LU633_18010): sulfate/thiosulfate transport system permease protein [K02046]
* cysW (LU633_18015): sulfate/thiosulfate transport system permease protein [K02047]
* cysP (LU633_18005): sulfate/thiosulfate transport system substrate-binding protein [K02048]
* thiQ (LU633_21075): thiamine ABC transporter ATP-binding protein ThiQ [K02062; EC 7.6.2.15]
* thiP (LU633_21070): thiamine transport system permease protein [K02063]
* mlaF (LU633_03775): phospholipid/cholesterol/gamma-HCH transport system ATP-binding protein [K02065]
* mlaE (LU633_03780): phospholipid/cholesterol/gamma-HCH transport system permease protein [K02066]
* mlaD (LU633_03785): phospholipid/cholesterol/gamma-HCH transport system substrate-binding protein [K02067]
* metN (LU633_05150): D-methionine transport system ATP-binding protein [K02071]
* tcyJ (LU633_11100): L-cystine transport system substrate-binding protein [K02424]
* LU633_12785: ABC transporter ATP-binding protein [K05847; EC 7.6.2.9]
* lptB (LU633_03745): LPS export ABC transporter ATP-binding protein [K06861; EC 7.5.2.5]
* lptF (LU633_04115): lipopolysaccharide export system permease protein [K07091]
* mlaB (LU633_03795): phospholipid transport system transporter-binding protein [K07122]
* mlaC (LU633_03790): phospholipid transport system substrate-binding protein [K07323]
* LU633_16510: ABC transporter ATP-binding protein [K09691; EC 7.5.2.14]
* lolC (LU633_10175): lipoprotein-releasing system permease protein [K09808]
* lolE (LU633_10185): lipoprotein-releasing system permease protein [K09808]
* lolD (LU633_10180): lipoprotein-releasing system ATP-binding protein [K09810; EC 7.6.2.-]
* ftsX (LU633_23105): cell division transport system permease protein [K09811]
* ftsE (LU633_23110): cell division transport system ATP-binding protein [K09812]
* znuA (LU633_11430): zinc transport system substrate-binding protein [K09815]
* znuB (LU633_11420): zinc transport system permease protein [K09816]
* znuC (LU633_11425): zinc ABC transporter ATP-binding protein ZnuC [K09817; EC 7.2.2.20]
* LU633_03215: amino acid ABC transporter permease [K09971]
* LU633_03210: amino acid ABC transporter ATP-binding protein [K09972; EC 7.4.2.1]
* artJ (LU633_15790): arginine transport system substrate-binding protein [K09997]
* artM (LU633_15800): arginine transport system permease protein [K09998]
* artP (LU633_15785): arginine ABC transporter ATP-binding protein ArtP [K10000; EC 7.4.2.1]
* tcyL (LU633_11105): L-cystine transport system permease protein [K10009]
* yecC (LU633_11110): L-cystine ABC transporter ATP-binding protein YecC [K10010; EC 7.4.2.1]
* glnH (LU633_16000): glutamine transport system substrate-binding protein [K10036]
* glnP (LU633_16005): glutamine transport system permease protein [K10037]
* glnQ (LU633_16010): glutamine ABC transporter ATP-binding protein GlnQ [K10038; EC 7.4.2.1]
* ugpC (LU633_01285): multiple sugar transport system ATP-binding protein [K10112; EC 7.5.2.-]
* LU633_19525: sugar ABC transporter ATP-binding protein [K10441; EC 7.5.2.7]
* mglB (LU633_16845): methyl-galactoside transport system substrate-binding protein [K10540]
* mglC (LU633_16835): methyl-galactoside transport system permease protein [K10541]
* mglA (LU633_16840): galactose\/methyl galactoside ABC transporter ATP-binding protein MglA [K10542; EC 7.5.2.11]
* oppF (LU633_12210): oligopeptide transport system ATP-binding protein [K10823]
* tauB (LU633_02745): taurine ABC transporter ATP-binding subunit [K10831; EC 7.6.2.7]
* msbA (LU633_15645): lipid A ABC transporter ATP-binding protein\/permease MsbA [K11085; EC 7.5.2.6]
* LU633_10195: metal ABC transporter permease [K11606]
* lptG (LU633_04120): lipopolysaccharide export system permease protein [K11720]
* dppB (LU633_00400): dipeptide transport system permease protein [K12369]
* dppC (LU633_00405): dipeptide transport system permease protein [K12370]
* dppD (LU633_00410): dipeptide transport system ATP-binding protein [K12371]
* gsiB (LU633_15910): glutathione transport system substrate-binding protein [K13889]
* gsiC (LU633_15905): glutathione transport system permease protein [K13890]
* gsiD (LU633_15900): glutathione transport system permease protein [K13891]
* gsiA (LU633_15915): glutathione transport system ATP-binding protein [K13892]
* yejF (LU633_07530): microcin C transport system ATP-binding protein [K13896]
* tauA (LU633_02740): taurine transport system substrate-binding protein [K15551]
* tauC (LU633_02750): taurine transport system permease protein [K15552]
* LU633_21485: ATP-binding cassette domain-containing protein [K15555; EC 7.6.2.14]
* oppB (LU633_12195): oligopeptide transport system permease protein [K15581]
* oppC (LU633_12200): oligopeptide transport system permease protein [K15582]
* cydC (LU633_15750): ATP-binding cassette, subfamily C, bacterial CydC [K16012]
* cydD (LU633_15745): ATP-binding cassette, subfamily C, bacterial CydD [K16013]
* sapA (LU633_13320): cationic peptide transport system substrate-binding protein [K19226]
* sapB (LU633_13325): cationic peptide transport system permease protein [K19227]
* sapC (LU633_12465): cationic peptide transport system permease protein [K19228]
* sapD (LU633_12460): cationic peptide transport system ATP-binding protein [K19229]
* sapF (LU633_12455): cationic peptide transport system ATP-binding protein [K19230]
* LU633_24030: sulfate ABC transporter substrate-binding protein [K23163]
* fhuD (LU633_04940): ferric hydroxamate transport system substrate-binding protein [K23227]
* fhuB (LU633_04945): ferric hydroxamate transport system permease protein [K23228]

This pathway is ABC transporters - Erwinia tracheiphila.
KEGG pathway etp02010
Class: Environmental Information Processing > Membrane transport

The ATP-binding cassette (ABC) transporters form one of the largest known protein families, and are widespread in bacteria, archaea, and eukaryotes. They couple ATP hydrolysis to active transport of a wide variety of substrates such as ions, sugars, lipids, sterols, peptides, proteins, and drugs. The structure of a prokaryotic ABC transporter usually consists of three components; typically two integral membrane proteins each having six transmembrane segments, two peripheral proteins that bind and hydrolyze ATP, and a periplasmic (or lipoprotein) substrate-binding protein. Many of the genes for the three components form operons as in fact observed in many bacterial and archaeal genomes. On the other hand, in a typical eukaryotic ABC transporter, the membrane spanning protein and the ATP-binding protein are fused, forming a multi-domain protein with the membrane-spanning domain (MSD) and the nucleotide-binding domain (NBD).
